Organism: Culex pipiens. Proteins placed by automatic annotation (unreviewed entries).

Member: cytochrome-c oxidase (EC 7.1.1.9). Genes: D4NY46, D4NY47, D4NY48, D4NY49, D4NY53, D4NY54, D4NY55, COI (H2DFF1), Q27VK1, COX1 (A0A1L7MPQ3)
  4 Fe(II)-[cytochrome c] + O2 + 8 H(+)(in) = 4 Fe(III)-[cytochrome c] + 2 H2O + 4 H(+)(out) [RHEA:11436]

Pathway: oxidative phosphorylation (energy metabolism) in Culex pipiens.
